# Cobalamin transport and metabolism - Chryseobacterium indoltheticum
KEGG pathway cil04980
Organism: Chryseobacterium indoltheticum (Prokaryotes > Bacteria > Bacteroidota > Chryseobacterium)
Genes are placed on KEGG's reference pathway by orthology. The organism may not use every step.
Class: Organismal Systems > Digestive system

Interactions and regulation (reference wiring, genes placed by orthology)
  EG358_15985 [MMAB] activates Cob(II)alamin by binding.
  Cobamide coenzyme activates EG358_00680 [MUT]/EG358_13090 [MUT].
  Cobamide coenzyme binds meaB.
  meaB binds EG358_00680 [MUT]/EG358_13090 [MUT].

Genes
  EG358_15985: cob(I)yrinic acid a,c-diamide adenosyltransferase [K00798; EC 2.5.1.17]
  meaB (EG358_00625): methylmalonyl Co-A mutase-associated GTPase MeaB [K07588; EC 3.6.5.-]
  EG358_00680: methylmalonyl-CoA mutase [K01847; EC 5.4.99.2]
  EG358_13090: methylmalonyl-CoA mutase [K01847; EC 5.4.99.2]
  EG358_03805: 5-methyltetrahydrofolate--homocysteine methyltransferase [K00548; EC 2.1.1.13]
  metH (EG358_03815): methionine synthase [K00548; EC 2.1.1.13]
